One subsystem of EMBL GEMs Tolypothrix bouteillei VB521301, a genome-scale metabolic model of Tolypothrix bouteillei VB521301: 3 reactions and 2 genes.
The model file names no subsystems; reactions are grouped by the subsystem or pathway that their identifiers have in BiGG, VMH, KEGG or MetaCyc, so a group may be only a fragment of its pathway.

- H2O + Lactose-6-phosphate -> D-Glucose + D-Galactose 6-phosphate in the cytosol. 6-phospho-beta-galactosidase, encoded by WP_038083698.1.
- D-Galactose 6-phosphate <-> D-Tagatose 6-phosphate in the cytosol. Galactose-6-phosphate isomerase, no gene assigned.
- Alpha-D-Galactose 1-phosphate + H+ + UTP <-> Diphosphate + UDPgalactose in the cytosol. Galactose 1 phosphate uridylyltransferase (EC 2.7.7.64), encoded by WP_038089583.1.

Subsystem: Galactose metabolism